# Phenylalanine, tyrosine and tryptophan biosynthesis - Micromonospora cynarisoli HUAS LYJ1
KEGG pathway mcyn00400
Organism: Micromonospora cynarisoli HUAS LYJ1
The steps and any description are KEGG's general ones. This genome's genes are matched to them by orthology.
Only part of this genome's gene assignments is listed here.
Class: Metabolism > Amino acid metabolism

## Reactions
2-Dehydro-3-deoxy-D-arabino-heptonate 7-phosphate => 3-Dehydroquinate. 2-Dehydro-3-deoxy-D-arabino-heptonate 7-phosphate <=> 3-Dehydroquinate + Orthophosphate (R03083, EC 4.2.3.4). Catalysed by 3-dehydroquinate synthase: aroB (Q2K16_31615).
